Organism: Fontibacillus panacisegetis. Proteins placed by automatic annotation (unreviewed entries).

Sub-pathway: L-valine from pyruvate
Step 1 of 4: acetolactate synthase (EC 2.2.1.6). Genes: SAMN04488542_10923 (A0A1G7K5P3), SAMN04488542_11867 (A0A1G7PE43), SAMN04488542_11868 (A0A1G7PEB6), FHR92_001449 (A0A7W3SRL4), FHR92_001450 (A0A7W3SRU0), FHR92_003910 (A0A7W3XTB6)
  2 pyruvate + H(+) = (2S)-2-acetolactate + CO2 [RHEA:25249]
Step 2 of 4: ketol-acid reductoisomerase (NADP(+)) (EC 1.1.1.86); ketol-acid reductoisomerase [NAD(P)(+)] (EC 1.1.1.383). Genes: ilvC (SAMN04488542_11866, A0A1G7PE90), ilvC (FHR92_001451, A0A7W3SRZ5)
  (2R)-2,3-dihydroxy-3-methylbutanoate + NADP(+) = (2S)-2-acetolactate + NADPH + H(+) [RHEA:22068]
  (2R,3R)-2,3-dihydroxy-3-methylpentanoate + NADP(+) = (S)-2-ethyl-2-hydroxy-3-oxobutanoate + NADPH + H(+) [RHEA:13493]
Step 3 of 4: dihydroxy-acid dehydratase (EC 4.2.1.9). Genes: ilvD (SAMN04488542_12172, A0A1G7Q9D1)
  (2R)-2,3-dihydroxy-3-methylbutanoate = 3-methyl-2-oxobutanoate + H2O [RHEA:24809]
  (2R,3R)-2,3-dihydroxy-3-methylpentanoate = (S)-3-methyl-2-oxopentanoate + H2O [RHEA:27694]
Step 3 of 4: dihydroxy-acid dehydratase (EC 4.2.1.9). Genes: ilvD (FHR92_003443, A0A7W3SVZ6)
  (2R,3R)-2,3-dihydroxy-3-methylpentanoate = (S)-3-methyl-2-oxopentanoate + H2O [RHEA:27694]
  (2R)-2,3-dihydroxy-3-methylbutanoate = 3-methyl-2-oxobutanoate + H2O [RHEA:24809]
Step 4 of 4: branched-chain-amino-acid transaminase (EC 2.6.1.42). Genes: FHR92_004331 (A0A7W3SXB3)
  L-leucine + 2-oxoglutarate = 4-methyl-2-oxopentanoate + L-glutamate [RHEA:18321]
  L-valine + 2-oxoglutarate = 3-methyl-2-oxobutanoate + L-glutamate [RHEA:24813]
  L-isoleucine + 2-oxoglutarate = (S)-3-methyl-2-oxopentanoate + L-glutamate [RHEA:24801]
Step 4 of 4: branched-chain-amino-acid transaminase (EC 2.6.1.42). Genes: SAMN04488542_11074 (A0A1G7KTU2)
  L-isoleucine + 2-oxoglutarate = (S)-3-methyl-2-oxopentanoate + L-glutamate [RHEA:24801]
  L-leucine + 2-oxoglutarate = 4-methyl-2-oxopentanoate + L-glutamate [RHEA:18321]
  L-valine + 2-oxoglutarate = 3-methyl-2-oxobutanoate + L-glutamate [RHEA:24813]
Step 4 of 4: branched-chain-amino-acid transaminase (EC 2.6.1.42). Genes: ilvE (SAMN04488542_1084, A0A1G7JKW4), ilvE (FHR92_005168, A0A7W3SYQ1)
  L-valine + 2-oxoglutarate = 3-methyl-2-oxobutanoate + L-glutamate [RHEA:24813]
  L-isoleucine + 2-oxoglutarate = (S)-3-methyl-2-oxopentanoate + L-glutamate [RHEA:24801]
  L-leucine + 2-oxoglutarate = 4-methyl-2-oxopentanoate + L-glutamate [RHEA:18321]

Pathway: L-valine biosynthesis (amino-acid biosynthesis) in Fontibacillus panacisegetis.
